N-acetylneuraminate degradation in Paenibacillus aquistagni

Class: Amino-sugar metabolism. Proteins placed by automatic annotation (unreviewed entries).

Sub-pathway: D-fructose 6-phosphate from N-acetylneuraminate
Step 3 of 5: N-acylglucosamine-6-phosphate 2-epimerase (EC 5.1.3.9). Genes: nanE (SAMN06295960_2512, A0A1X7KMY8)
  an N-acyl-D-glucosamine 6-phosphate = an N-acyl-D-mannosamine 6-phosphate [RHEA:23932]
Step 5 of 5: glucosamine-6-phosphate deaminase (EC 3.5.99.6). Genes: nagB (SAMN06295960_4120, A0A1X7LSD9)
  alpha-D-glucosamine 6-phosphate + H2O = beta-D-fructose 6-phosphate + NH4(+) [RHEA:12172]
